# Migut.D00064 targets

Organism: Mimulus guttatus
Source: PlantRegMap
Method: promoter motif matches that lie in conserved elements or pass the FunTFBS conservation filter

Targets with a motif in a conserved element (64):
Migut.N03202, Migut.A01225, Migut.A01219, Migut.E00719, Migut.B01380, Migut.L01942, Migut.I00879, Migut.G00895, Migut.A01236, Migut.A01197, Migut.I00398, Migut.A01183, Migut.J00204, Migut.A01185, Migut.G01068, Migut.D02102, Migut.N01711, Migut.G00892, Migut.A01231, Migut.C01142, Migut.J01222, Migut.M01854, Migut.I00683, Migut.I00737, Migut.H02065,
Migut.A01090, Migut.G00504, Migut.C00307, Migut.A01227, Migut.G00049, Migut.N00260, Migut.N03058, Migut.O00575, Migut.L00162, Migut.C00309, Migut.A01224, Migut.G00886, Migut.J00724, Migut.A01238, Migut.D02079, Migut.B00755, Migut.A01214, Migut.F00584, Migut.B01282, Migut.N03216, Migut.L01330, Migut.A01210, Migut.D00575, Migut.F01502, Migut.H01245,
Migut.A01232, Migut.E01028, Migut.A01230, Migut.L01114, Migut.A01240, Migut.A00358, Migut.B01010, Migut.A01222, Migut.C00300, Migut.I00223, Migut.C00304, Migut.H01266, Migut.D01364, Migut.A00535
